Type IV secretion system in Candidatus Bathyarchaeum

Genome GCA_020344315.1 (Other_Archaea); 1 of 18 orthologous groups present.

- VirB11, Type IV secretion system ATPase VirB11/Archaellum biosynthesis ATPase ArlI/FlaI (COG0630): JSW14_00655 (UCC58471.1, 536 aa), JSW14_02410 (UCC58784.1, 505 aa)
Not found in this genome: VirB1 (COG6031), VirB2 (COG3838), VirB3 (COG3702), VirB4 (COG3451), VirB5 (COG6032), VirB6 (COG3704), VirB7 (COG6033), VirB8 (COG3736), VirB9 (COG3504), VirB10 (COG2948), VirD2 (COG3843), VirD4 (COG3505), VirJ (COG3946), TraF (COG4959), TrbD (COG5268), TrbF (COG3701), TrbL (COG3846)
